Pathway: Pertussis - Comamonas piscis
KEGG pathway cpis05133
Organism: Comamonas piscis (Prokaryotes > Bacteria > Betaproteobacteria > Comamonas)
Derived from the reference map by orthology, which does not show that the pathway is active here.
Only part of this genome's gene assignments is listed here.
Class: Human Diseases > Infectious disease: bacterial

Genes
- HS961_15290: ATP-binding cassette domain-containing protein [K11004]
